Organism: Aegilops tauschii
Source: MapMan bin assignment (PLAZA 5.0)

Genes assigned to this bin (3):
- AET2Gv20757100
- AET6Gv20613100
- AET6Gv20554000

MapMan bin: Enzyme classification > EC_1 oxidoreductases > EC_1.4 oxidoreductase acting on CH-NH2 group of donor
Identifier: 50.1.4
Parent bin: Enzyme classification > EC_1 oxidoreductases
